Pathway: O-Antigen nucleotide sugar biosynthesis - Pelecanus crispus (Dalmatian pelican)
KEGG pathway pcri00541
Organism: Pelecanus crispus (Dalmatian pelican) (Eukaryotes > Animals > Birds > other Neoaves)
Derived from the reference map by orthology, which does not show that the pathway is active here.
Class: Metabolism > Glycan biosynthesis and metabolism

CMP-Neu5Ac/Neu5Gc biosynthesis, animals, UDP-GlcNAc => CMP-Neu5Ac => CMP-Neu5Gc (module M00955, complete in this genome):
1. UDP-N-acetyl-alpha-D-glucosamine => N-Acetyl-D-mannosamine. UDP-N-acetyl-alpha-D-glucosamine + H2O <=> N-Acetyl-D-mannosamine + UDP (R00414, EC 3.2.1.183). Catalysed by bifunctional UDP-N-acetylglucosamine 2-epimerase / N-acetylmannosamine kinase: GNE (104024025).
2. N-Acetyl-D-mannosamine => N-Acetyl-D-mannosamine 6-phosphate. ATP + N-Acetyl-D-mannosamine <=> ADP + N-Acetyl-D-mannosamine 6-phosphate (R02705, EC 2.7.1.60). Catalysed by bifunctional UDP-N-acetylglucosamine 2-epimerase / N-acetylmannosamine kinase: GNE.
3. N-Acetyl-D-mannosamine 6-phosphate <=> N-Acetylneuraminate 9-phosphate. N-Acetylneuraminate 9-phosphate + Orthophosphate <=> N-Acetyl-D-mannosamine 6-phosphate + Phosphoenolpyruvate + H2O (R04435, EC 2.5.1.56, 2.5.1.57). Catalysed by sialic acid synthase: NANS (104025538).
4. N-Acetylneuraminate 9-phosphate => N-Acetylneuraminate. N-Acetylneuraminate 9-phosphate + H2O <=> N-Acetylneuraminate + Orthophosphate (R01805, EC 3.1.3.29). Catalysed by N-acylneuraminate-9-phosphatase: NANP (104024483).
5. N-Acetylneuraminate <=> CMP-N-acetylneuraminate. CTP + N-Acetylneuraminate <=> Diphosphate + CMP-N-acetylneuraminate (R01117, EC 2.7.7.43). Catalysed by N-acylneuraminate/3-deoxy-D-glycero-D-galacto-nononate cytidylyltransferase: CMAS (104029073).
6. CMP-N-acetylneuraminate => CMP-N-glycoloylneuraminate. Reaction R01115. No gene is listed for this step.

Further reactions:
- UDP-glucose => UDP-glucuronate. UDP-glucose + H2O + 2 NAD+ <=> UDP-glucuronate + 2 NADH + 2 H+ (R00286, EC 1.1.1.22). Catalysed by UDPglucose 6-dehydrogenase: UGDH (104030172).
- dTDP-glucose => dTDP-4-oxo-6-deoxy-D-glucose. dTDP-glucose <=> dTDP-4-oxo-6-deoxy-D-glucose + H2O (R06513, EC 4.2.1.46). Catalysed by dTDP-glucose 4,6-dehydratase: TGDS (104024961).
- D-Mannose 6-phosphate => 3-Deoxy-D-glycero-D-galacto-non-2-ulopyranosonate 9-phosphate. Phosphoenolpyruvate + D-Mannose 6-phosphate + H2O <=> 3-Deoxy-D-glycero-D-galacto-non-2-ulopyranosonate 9-phosphate + Orthophosphate (R11439, EC 2.5.1.132). Catalysed by sialic acid synthase: NANS.
- 3-Deoxy-D-glycero-D-galacto-non-2-ulopyranosonate => CMP-3-deoxy-D-glycero-D-galacto-non-2-ulopyranosonate. CTP + 3-Deoxy-D-glycero-D-galacto-non-2-ulopyranosonate <=> Diphosphate + CMP-3-deoxy-D-glycero-D-galacto-non-2-ulopyranosonate (R11441, EC 2.7.7.92). Catalysed by N-acylneuraminate/3-deoxy-D-glycero-D-galacto-nononate cytidylyltransferase: CMAS.
- GDP-4-dehydro-6-deoxy-D-mannose => GDP-L-fucose. GDP-L-fucose + NADP+ <=> GDP-4-dehydro-6-deoxy-D-mannose + NADPH + H+ (R05692, EC 1.1.1.271). Catalysed by GDP-L-fucose synthase: GFUS (104029217).
- D-Mannose 1-phosphate <=> GDP-mannose. GTP + D-Mannose 1-phosphate <=> Diphosphate + GDP-mannose (R00885, EC 2.7.7.13). Catalysed by mannose-1-phosphate guanylyltransferase: GMPPA (104036665).
- N-Glycoloyl-neuraminate <=> CMP-N-glycoloylneuraminate. CTP + N-Glycoloyl-neuraminate <=> Diphosphate + CMP-N-glycoloylneuraminate (R04215, EC 2.7.7.43). Catalysed by N-acylneuraminate/3-deoxy-D-glycero-D-galacto-nononate cytidylyltransferase: CMAS.
- Ferricytochrome b5 => Ferrocytochrome b5. NADH + 2 Ferricytochrome b5 <=> NAD+ + 2 Ferrocytochrome b5 + H+ (R00100, EC 1.6.2.2). Catalysed by cytochrome-b5 reductase: CYB5R3 (104025078), CYB5R4 (104032910), CYB5R5 (104033384), CYB5R2 (104034425).
- N-Acetylneuraminate => N-Acetyl-D-mannosamine. N-Acetylneuraminate <=> N-Acetyl-D-mannosamine + Pyruvate (R01811, EC 4.1.3.3). Catalysed by N-acetylneuraminate lyase: NPL (104035445).
- D-Glucose 1-phosphate <=> UDP-glucose. UTP + D-Glucose 1-phosphate <=> Diphosphate + UDP-glucose (R00289, EC 2.7.7.9). Catalysed by UTP--glucose-1-phosphate uridylyltransferase: UGP2 (104036576).
- N-Acetyl-alpha-D-glucosamine 1-phosphate => UDP-N-acetyl-alpha-D-glucosamine. UTP + N-Acetyl-alpha-D-glucosamine 1-phosphate <=> Diphosphate + UDP-N-acetyl-alpha-D-glucosamine (R00416, EC 2.7.7.23). Catalysed by UDP-N-acetylglucosamine/UDP-N-acetylgalactosamine diphosphorylase: UAP1L1 (104034203), UAP1 (104034786).

Modules complete in this genome:
- CMP-Neu5Ac/Neu5Gc biosynthesis, animals, UDP-GlcNAc => CMP-Neu5Ac => CMP-Neu5Gc (M00955)
